# Benzoate degradation - Dietzia lutea
KEGG pathway dlu00362
Organism: Dietzia lutea (Prokaryotes > Bacteria > Actinomycetota > Dietzia)
The steps and any description are KEGG's general ones. This genome's genes are matched to them by orthology.
Class: Metabolism > Xenobiotics biodegradation and metabolism

Catechol ortho-cleavage, catechol => 3-oxoadipate (module M00568, complete in this genome):
Step 1: Catechol => cis,cis-Muconate. Catechol + Oxygen <=> cis,cis-Muconate (R00817, EC 1.13.11.1). Catalysed by catechol 1,2-dioxygenase: A6035_05590, A6035_15830.
Step 2: cis,cis-Muconate <=> (S)-5-Oxo-2,5-dihydrofuran-2-acetate (R06989, EC 5.5.1.1). Catalysed by muconate cycloisomerase: A6035_05595, A6035_15825.
Step 3: (S)-5-Oxo-2,5-dihydrofuran-2-acetate <=> 2-Oxo-2,3-dihydrofuran-5-acetate (R06990, EC 5.3.3.4). Catalysed by muconolactone D-isomerase: A6035_05600, A6035_15820.
Step 4: 2-Oxo-2,3-dihydrofuran-5-acetate => 3-Oxoadipate. 2-Oxo-2,3-dihydrofuran-5-acetate + H2O <=> 3-Oxoadipate (R02991, EC 3.1.1.24). Catalysed by 3-oxoadipate enol-lactonase: A6035_05615, A6035_15105, A6035_15165, A6035_15345; 3-oxoadipate enol-lactonase / 4-carboxymuconolactone decarboxylase: A6035_02410.

Further reactions:
  Catechol => 2-Hydroxymuconate semialdehyde. Catechol + Oxygen <=> 2-Hydroxymuconate semialdehyde (R00816, EC 1.13.11.2). Catalysed by catechol 2,3-dioxygenase: A6035_01380.
  2-Hydroxy-2,4-pentadienoate => 4-Hydroxy-2-oxopentanoate. 2-Hydroxy-2,4-pentadienoate + H2O <=> 4-Hydroxy-2-oxopentanoate (R02601, EC 4.2.1.80). Catalysed by 2-keto-4-pentenoate hydratase: A6035_03380.
  4-Hydroxy-2-oxopentanoate => Acetaldehyde + Pyruvate. Acetaldehyde + Pyruvate <=> 4-Hydroxy-2-oxopentanoate (R00750, EC 4.1.3.39). Catalysed by 4-hydroxy 2-oxovalerate aldolase: A6035_03400.
  Acetaldehyde <=> Acetyl-CoA. Acetaldehyde + CoA + NAD+ <=> Acetyl-CoA + NADH + H+ (R00228, EC 1.2.1.10). Catalysed by acetaldehyde dehydrogenase: A6035_03395.
  2-Hydroxymuconate <=> gamma-Oxalocrotonate (R03966, EC 5.3.2.6). Catalysed by 4-oxalocrotonate tautomerase: A6035_06870.
  3-Oxoadipyl-CoA => Succinyl-CoA + Acetyl-CoA. Succinyl-CoA + Acetyl-CoA <=> CoA + 3-Oxoadipyl-CoA (R00829, EC 2.3.1.16). Catalysed by acetyl-CoA acyltransferase: A6035_03505, A6035_03565, A6035_10090.
  2-Carboxy-2,5-dihydro-5-oxofuran-2-acetate <=> 2-Oxo-2,3-dihydrofuran-5-acetate. 2-Carboxy-2,5-dihydro-5-oxofuran-2-acetate <=> 2-Oxo-2,3-dihydrofuran-5-acetate + CO2 (R03470, EC 4.1.1.44). Catalysed by 4-carboxymuconolactone decarboxylase: A6035_11715, A6035_15915; 3-oxoadipate enol-lactonase / 4-carboxymuconolactone decarboxylase: A6035_02410.
  3-Hydroxypimeloyl-CoA => 3-Oxopimeloyl-CoA. 3-Hydroxypimeloyl-CoA + NAD+ <=> 3-Oxopimeloyl-CoA + NADH + H+ (R05305, EC 1.1.1.35). Catalysed by 3-hydroxyacyl-CoA dehydrogenase / enoyl-CoA hydratase / 3-hydroxybutyryl-CoA epimerase: A6035_04105, A6035_16730.
  3-Oxopimeloyl-CoA => Glutaryl-CoA. 3-Oxopimeloyl-CoA + CoA <=> Glutaryl-CoA + Acetyl-CoA (R05586, EC 2.3.1.16). Catalysed by acetyl-CoA acyltransferase: A6035_03505, A6035_03565, A6035_10090.
  Glutaryl-CoA => Crotonoyl-CoA. Glutaryl-CoA + Electron-transferring flavoprotein <=> Crotonoyl-CoA + Reduced electron-transferring flavoprotein + CO2 (R02488, EC 1.3.8.6). Catalysed by glutaryl-CoA dehydrogenase: A6035_17195.
  Crotonoyl-CoA => (S)-3-Hydroxybutanoyl-CoA. (S)-3-Hydroxybutanoyl-CoA <=> Crotonoyl-CoA + H2O (R03026, EC 4.2.1.17). Catalysed by enoyl-CoA hydratase: A6035_04015; 3-hydroxyacyl-CoA dehydrogenase / enoyl-CoA hydratase / 3-hydroxybutyryl-CoA epimerase: A6035_04105, A6035_16730.
  (S)-3-Hydroxybutanoyl-CoA => Acetoacetyl-CoA. (S)-3-Hydroxybutanoyl-CoA + NADP+ <=> Acetoacetyl-CoA + NADPH + H+ (R01976, EC 1.1.1.157). Catalysed by 3-hydroxybutyryl-CoA dehydrogenase: A6035_02380, A6035_13510.
  Acetoacetyl-CoA => Acetyl-CoA. 2 Acetyl-CoA <=> CoA + Acetoacetyl-CoA (R00238, EC 2.3.1.16, 2.3.1.9). Catalysed by acetyl-CoA C-acetyltransferase: A6035_03505, A6035_03565, A6035_03590, A6035_04100, A6035_05605, A6035_09330, A6035_10035, A6035_10240, A6035_12270, A6035_14535, A6035_16735; acetyl-CoA acyltransferase: A6035_03505, A6035_03565, A6035_10090.
  3-Sulfocatechol => 2-Hydroxymuconate. 3-Sulfocatechol + Oxygen + H2O <=> 2-Hydroxymuconate + Sulfite (R07795, EC 1.13.11.2). Catalysed by catechol 2,3-dioxygenase: A6035_01380.
  Benzoate => (1R,6S)-1,6-Dihydroxycyclohexa-2,4-diene-1-carboxylate. Benzoate + NADH + H+ + Oxygen <=> (1R,6S)-1,6-Dihydroxycyclohexa-2,4-diene-1-carboxylate + NAD+ (R05621, EC 1.14.12.10). Catalysed by benzoate/toluate 1,2-dioxygenase subunit alpha: A6035_05585; benzoate/toluate 1,2-dioxygenase subunit beta: A6035_05580; benzoate/toluate 1,2-dioxygenase reductase component: A6035_05575.
  (1R,6S)-1,6-Dihydroxycyclohexa-2,4-diene-1-carboxylate => Catechol. (1R,6S)-1,6-Dihydroxycyclohexa-2,4-diene-1-carboxylate + NAD+ <=> Catechol + NADH + CO2 + H+ (R00813, EC 1.3.1.25). Catalysed by dihydroxycyclohexadiene carboxylate dehydrogenase: benD (A6035_05570).
  Benzoate => (1R,6S)-1,6-Dihydroxycyclohexa-2,4-diene-1-carboxylate. Benzoate + NADPH + H+ + Oxygen <=> (1R,6S)-1,6-Dihydroxycyclohexa-2,4-diene-1-carboxylate + NADP+ (R05622, EC 1.14.12.10). Catalysed by benzoate/toluate 1,2-dioxygenase subunit alpha: A6035_05585; benzoate/toluate 1,2-dioxygenase subunit beta: A6035_05580; benzoate/toluate 1,2-dioxygenase reductase component: A6035_05575.

Modules complete in this genome:
  Benzoate degradation, benzoate => catechol / methylbenzoate => methylcatechol (M00551)
  Catechol ortho-cleavage, catechol => 3-oxoadipate (M00568)
